Organism: Arabidopsis thaliana
Source: MapMan bin assignment (MapMan store resource 532)

Genes assigned to this bin (2):
- OXA1 (inner membrane OXA1-like protein)
- OXA1L (inner membrane protein OXA1-like protein)

MapMan bin: Cellular respiration > oxidative phosphorylation > cytochrome c oxidase complex > accessory assembly components > membrane insertase component COX18/Oxa1
Identifier: 2.4.5.3.6
Parent bin: Cellular respiration > oxidative phosphorylation > cytochrome c oxidase complex > accessory assembly components
